Organism: Huiozyma naganishii CBS 8797. Proteins placed by automatic annotation (unreviewed entries).

Member: glycogen(starch) synthase (EC 2.4.1.11). Genes: KNAG0I01470 (KNAG_0I01470, J7RAN2), KNAG0C02100 (KNAG_0C02100, J7S5Q8)
  [(1->4)-alpha-D-glucosyl](n) + UDP-alpha-D-glucose = [(1->4)-alpha-D-glucosyl](n+1) + UDP + H(+) [RHEA:18549]
Other members. Genes: KNAG0H01860 (KNAG_0H01860, J7R9R0)

Pathway: glycogen biosynthesis (glycan biosynthesis) in Huiozyma naganishii CBS 8797.
